Organism: Chenopodium quinoa
Source: MapMan bin assignment (MapMan store resource 546)

Ribonucleoprotein (2):
aur62039878-ra, aur62040470-ra

Chaperone (3):
aur62007692-ra, aur62007694-ra, aur62013449-ra

Stability factor (2):
aur62036875-ra, aur62043173-ra

Ribonucleoprotein (2):
aur62001230-ra, aur62022090-ra

Ribonucleoprotein (2):
aur62030720-ra, aur62036352-ra

Ribonucleoprotein (2):
aur62007302-ra, aur62018703-ra

Stability factor (3):
aur62014934-ra aur62016204-ra aur62039284-ra

Stability factor (2):
aur62040505-ra, aur62042604-ra

Stability factor (4):
aur62027360-ra, aur62031282-ra, aur62033232-ra, aur62021315-ra

Stability factor (2):
aur62002293-ra, aur62015397-ra

Stability factor (2):
aur62012838-ra, aur62021821-ra

MapMan bin: RNA processing > organelle machinery > RNA homeostasis > plastidial mRNA stabilisation
Identifier: 16.6.3.3
Parent bin: RNA processing > organelle machinery > RNA homeostasis
Child terms with annotated genes: RNA processing > organelle machinery > RNA homeostasis > plastidial mRNA stabilisation > ribonucleoprotein (CP29) (2); RNA processing > organelle machinery > RNA homeostasis > plastidial mRNA stabilisation > mRNA chaperone (RLSB/BSF) (3); RNA processing > organelle machinery > RNA homeostasis > plastidial mRNA stabilisation > stability factor (CRP1) (2); RNA processing > organelle machinery > RNA homeostasis > plastidial mRNA stabilisation > ribonucleoprotein (CP31) (2); RNA processing > organelle machinery > RNA homeostasis > plastidial mRNA stabilisation > ribonucleoprotein (CP33a) (2); RNA processing > organelle machinery > RNA homeostasis > plastidial mRNA stabilisation > ribonucleoprotein (CP33b) (2); RNA processing > organelle machinery > RNA homeostasis > plastidial mRNA stabilisation > stability factor (HCF107) (3); RNA processing > organelle machinery > RNA homeostasis > plastidial mRNA stabilisation > stability factor (HCF152) (2); RNA processing > organelle machinery > RNA homeostasis > plastidial mRNA stabilisation > stability factor (PPR10) (4); RNA processing > organelle machinery > RNA homeostasis > plastidial mRNA stabilisation > stability factor (PPR287) (2); RNA processing > organelle machinery > RNA homeostasis > plastidial mRNA stabilisation > stability factor (SVR7) (2)
